Organism: Corynebacterium wankanglinii. Proteins placed by automatic annotation (unreviewed entries).

Sub-pathway: L-threonine from L-aspartate
Step 1 of 5: aspartate kinase (EC 2.7.2.4). Genes: HMA55_00465 (A0A7H0KAE2)
  L-aspartate + ATP = 4-phospho-L-aspartate + ADP [RHEA:23776]
Step 2 of 5: aspartate-semialdehyde dehydrogenase (EC 1.2.1.11). Genes: asd (HMA55_00460, A0A7H0KAE3)
  L-aspartate 4-semialdehyde + phosphate + NADP(+) = 4-phospho-L-aspartate + NADPH + H(+) [RHEA:24284]
Step 3 of 5: homoserine dehydrogenase (EC 1.1.1.3). Genes: HMA55_06720 (A0A7H0K7U7)
  L-homoserine + NAD(+) = L-aspartate 4-semialdehyde + NADH + H(+) [RHEA:15757]
  L-homoserine + NADP(+) = L-aspartate 4-semialdehyde + NADPH + H(+) [RHEA:15761]
Step 4 of 5: homoserine kinase (EC 2.7.1.39). Genes: thrB (HMA55_06715, A0A7H0K7U8)
  L-homoserine + ATP = O-phospho-L-homoserine + ADP + H(+) [RHEA:13985]
Step 5 of 5: threonine synthase (EC 4.2.3.1). Genes: HMA55_05230 (A0A7V8UTY9)
  O-phospho-L-homoserine + H2O = L-threonine + phosphate [RHEA:10840]

Pathway: L-threonine biosynthesis (amino-acid biosynthesis) in Corynebacterium wankanglinii.
